# RNA processing > RNA modification > tRNA methylation > TRM8-TRM82 tRNA guanosine-methyltransferase complex > component TRM8

Organism: Musa acuminata
Source: MapMan bin assignment (PLAZA 5.0)

Genes assigned to this bin (1):
- Ma07_g21460

Identifier: 16.5.7.3.1
Parent bin: RNA processing > RNA modification > tRNA methylation > TRM8-TRM82 tRNA guanosine-methyltransferase complex
